Chorismate biosynthesis in Carex littledalei

Class: Metabolic intermediate biosynthesis. Proteins placed by automatic annotation (unreviewed entries).

Sub-pathway: chorismate from D-erythrose 4-phosphate and phosphoenolpyruvate
Step 1 of 7: 3-deoxy-7-phosphoheptulonate synthase (EC 2.5.1.54). Genes: FCM35_KLT20003 (A0A833RGC3), FCM35_KLT14939 (A0A833VCW0), FCM35_KLT04554 (A0A833VLD3)
  D-erythrose 4-phosphate + phosphoenolpyruvate + H2O = 7-phospho-2-dehydro-3-deoxy-D-arabino-heptonate + phosphate [RHEA:14717]
Step 5 of 7: shikimate kinase (EC 2.7.1.71). Genes: FCM35_KLT06300 (A0A833QZ12), FCM35_KLT11751 (A0A833VHI1)
  shikimate + ATP = 3-phosphoshikimate + ADP + H(+) [RHEA:13121]
Step 6 of 7: 3-phosphoshikimate 1-carboxyvinyltransferase (EC 2.5.1.19). Genes: FCM35_KLT01935 (A0A833R2N8)
  3-phosphoshikimate + phosphoenolpyruvate = 5-O-(1-carboxyvinyl)-3-phosphoshikimate + phosphate [RHEA:21256]
Step 7 of 7: chorismate synthase (EC 4.2.3.5). Genes: FCM35_KLT07234 (A0A833V720)
  5-O-(1-carboxyvinyl)-3-phosphoshikimate = chorismate + phosphate [RHEA:21020]

Not placed at a step:
Other members. Genes: FCM35_KLT10791 (A0A833QSJ0), FCM35_KLT03642 (A0A833QY98)
